Organism: Citrullus lanatus subsp. vulgaris cv. Charleston Gray
Source: WatermelonCyc enzyme list, placed on PMN pathways by enzyme name (computationally predicted pathway/genome database)

Steps:
1. ATP + L-methionine + H2O => S-adenosyl-L-methionine + phosphate + diphosphate (EC 2.5.1.6)
   enzyme: methionine adenosyltransferase, encoded by CLCG04G009340, CLCG04G009360, CLCG09G004630, CLCG10G011810
2. S-adenosyl-L-methionine => H+ + S-methyl-5'-thioadenosine + 1-aminocyclopropane-1-carboxylate (EC 4.4.1.14)
   enzyme: 1-aminocyclopropane-1-carboxylate synthase, encoded by CLCG03G015830, CLCG07G007900, CLCG01G017870, CLCG08G016770, CLCG01G003470, CLCG05G007530, CLCG10G008330, CLCG06G003420
3. H+ + L-ascorbate + 1-aminocyclopropane-1-carboxylate + dioxygen => 2 H2O + ethene + dehydroascorbate + hydrogen cyanide + CO2 (EC 1.14.17.4)
   enzyme: 1-aminocyclopropane-1-carboxylate oxidase, encoded by CLCG11G001830, CLCG11G015950, CLCG07G013280, CLCG02G005630, CLCG00G002730, CLCG02G008010, CLCG02G018080, CLCG01G021590, CLCG09G011190, CLCG10G002520

Genes (22): CLCG04G009340, CLCG04G009360, CLCG09G004630, CLCG10G011810, CLCG03G015830, CLCG07G007900, CLCG01G017870, CLCG08G016770, CLCG01G003470, CLCG05G007530, CLCG10G008330, CLCG06G003420, CLCG11G001830, CLCG11G015950, CLCG07G013280, CLCG02G005630, CLCG00G002730, CLCG02G008010, CLCG02G018080, CLCG01G021590, CLCG09G011190, CLCG10G002520

Pathway name: ethylene biosynthesis I (plants)

Identifier: ETHYL-PWY
Synonyms: ethene biosynthesis from methionine
Pathway class: Ethene Biosynthesis
Evidence in the reference record: experimental
References: PMID 19947911

Summary (from the reference record of this pathway):
General Information: Bacteria, fungi, and plants produce ethylene. In plants, ethylene is an important hormone that regulates plant growth and development. It is well-known as a fruit-ripening hormone and is biologically active in trace amounts. Ethylene also plays a general role as a growth inhibitor in promoting leaf and flower senescence and abscission. In plants, methionine is the only known precursor of ethylene biosynthesis. Ethylene is synthesized from methionine through intermediates S-adenosyl-methionine (SAM) and aminocyclopropane-carboxylate (ACC). Ethylene synthesis can be induced by environmental stress and other plant growth hormones such as auxin. Its production and action can be inhibited by specific ethylene inhibitors such as silver and high concentration of CO2.
